Amine and polyamine biosynthesis

Organism: Avena sativa
Source: Plant Reactome R-ASA-5096066; GO: amine biosynthetic process (GO:0009309)

Inferred computationally, by protein orthology, from the curated rice pathway; names of forms and residue numbers follow that pathway's proteins.

Parent pathway: Metabolism and regulation
Contains the pathways:
- Putrescine biosynthesis I
- Putrescine biosynthesis II
- Spermine biosynthesis
- Spermidine biosynthesis
- Allantoin degradation

Participating genes (sub-pathways included) (48): AVESA.00001b.r3.2Ag0000170, AVESA.00001b.r3.2Ag0001344, AVESA.00001b.r3.2Ag0001345, AVESA.00001b.r3.2Ag0001496, AVESA.00001b.r3.2Cg0000788, AVESA.00001b.r3.2Cg0002071, AVESA.00001b.r3.2Cg0002072, AVESA.00001b.r3.2Cg0002211, AVESA.00001b.r3.2Dg0001258, AVESA.00001b.r3.2Dg0001259, AVESA.00001b.r3.2Dg0001417, AVESA.00001b.r3.3Ag0000466, AVESA.00001b.r3.3Ag0001873, AVESA.00001b.r3.3Dg0001425, AVESA.00001b.r3.4Cg0000181, AVESA.00001b.r3.4Cg0001696, AVESA.00001b.r3.5Ag0001079, AVESA.00001b.r3.5Cg0003332, AVESA.00001b.r3.5Dg0000674, AVESA.00001b.r3.5Dg0003145, AVESA.00001b.r3.5Dg0003146, AVESA.00001b.r3.5Dg0003147, AVESA.00001b.r3.5Dg0003148, AVESA.00001b.r3.5Dg0003149, AVESA.00001b.r3.5Dg0003150, AVESA.00001b.r3.5Dg0003151, AVESA.00001b.r3.6Ag0001455, AVESA.00001b.r3.6Ag0001719, AVESA.00001b.r3.6Ag0002471, AVESA.00001b.r3.6Ag0003049, AVESA.00001b.r3.6Ag0003051, AVESA.00001b.r3.6Cg0000240, AVESA.00001b.r3.6Cg0000708, AVESA.00001b.r3.6Cg0003463, AVESA.00001b.r3.6Dg0001142, AVESA.00001b.r3.6Dg0001397, AVESA.00001b.r3.7Ag0000683, AVESA.00001b.r3.7Ag0002028, AVESA.00001b.r3.7Ag0002903, AVESA.00001b.r3.7Cg0002757, AVESA.00001b.r3.7Cg0002839, AVESA.00001b.r3.7Cg0002841, AVESA.00001b.r3.7Cg0002843, AVESA.00001b.r3.7Cg0002845, AVESA.00001b.r3.7Dg0001012, AVESA.00001b.r3.7Dg0001923, AVESA.00001b.r3.7Dg0002922, AVESA.00001b.r3.7Dg0003459